Organism: Staphylospora marina SCSIO 07575, genome GCF_003856495.1 (Bacilli); 5 of 12 orthologous groups of one pathway present.

- RlmH, 23S rRNA pseudoU1915 N3-methylase RlmH (COG1576; EC 2.1.1.177): EG886_RS13145 (WP_124728568.1, 158 aa)
  pseudouridine(1915) in 23S rRNA + S-adenosyl-L-methionine = N(3)-methylpseudouridine(1915) in 23S rRNA + S-adenosyl-L-homocysteine + H(+)
- RlmL, 23S rRNA G2445 N2-methylase RlmL (COG0116; EC 2.1.1.173): EG886_RS04515 (WP_124727023.1, 341 aa)
  guanosine(2445) in 23S rRNA + S-adenosyl-L-methionine = N(2)-methylguanosine(2445) in 23S rRNA + S-adenosyl-L-homocysteine + H(+)
- RlmN, 23S rRNA A2503 and tRNA A37 adenine C2-methylase RlmN (COG0820; EC 2.1.1.192): EG886_RS08070 (WP_124727659.1, 348 aa)
  (1) adenosine(2503) in 23S rRNA + 2 reduced [2Fe-2S]-[ferredoxin] + 2 S-adenosyl-L-methionine = 2-methyladenosine(2503) in 23S rRNA + 5'-deoxyadenosine + L-methionine + 2 oxidized [2Fe-2S]-[ferredoxin] + S-adenosyl-L-homocysteine. (2) adenosine(37) in tRNA + 2 reduced [2Fe-2S]-[ferredoxin] + 2 S-adenosyl-L-methionine = 2-methyladenosine(37) in tRNA + 5'-deoxyadenosine + L-methionine + 2 oxidized [2Fe-2S]-[ferredoxin] + S-adenosyl-L-homocysteine
- RluA, 23S rRNA- or tRNA-specific pseudouridine synthase RluA (COG0564; EC 5.4.99.28;EC 5.4.99.29): EG886_RS02180 (WP_124726597.1, 306 aa), EG886_RS05400 (WP_124727177.1, 234 aa), EG886_RS08240 (WP_124727691.1, 313 aa), EG886_RS11045 (WP_124728183.1, 308 aa)
  uridine(32) in tRNA = pseudouridine(32) in tRNA; uridine(746) in 23S rRNA = pseudouridine(746) in 23S rRNA
- MrnC, 23S rRNA maturation mini-RNase III (COG1939; EC 3.1.26.-): EG886_RS00780 (WP_124726379.1, 148 aa)
Not found in this genome: RlmE (COG0293), RlmF (COG3129), RlmJ (COG2961), RlmK (COG1092), RlmM (COG2933), RlhA (COG0826), YhaM (COG3481)

Pathway or system: 23S rRNA modification.
